Gluconeogenesis in Rubellimicrobium mesophilum DSM 19309

Class: Carbohydrate biosynthesis. Proteins placed by automatic annotation (unreviewed entries).

Member: glucose-6-phosphate isomerase (EC 5.3.1.9). Genes: pgi (Rumeso_01687, A0A017HSJ5)
  alpha-D-glucose 6-phosphate = beta-D-fructose 6-phosphate [RHEA:11816]
Member: triose-phosphate isomerase (EC 5.3.1.1). Genes: tpiA (Rumeso_02553, A0A017HN15), Rumeso_00952 (A0A017HST9)
  D-glyceraldehyde 3-phosphate = dihydroxyacetone phosphate [RHEA:18585]
Member: phosphoenolpyruvate carboxykinase (ATP) (EC 4.1.1.49). Genes: pckA (Rumeso_03833, A0A017HJA6)
  oxaloacetate + ATP = phosphoenolpyruvate + ADP + CO2 [RHEA:18617]
